Organism: Nocardia cyriacigeorgica GUH-2. Proteins placed by automatic annotation (unreviewed entries).

Member: glutamate--cysteine ligase (EC 6.3.2.2). Genes: egtA (NOCYR_4673, H6QZR6)
  L-cysteine + L-glutamate + ATP = gamma-L-glutamyl-L-cysteine + ADP + phosphate + H(+) [RHEA:13285]
Member: L-histidine N(alpha)-methyltransferase (EC 2.1.1.44). Genes: egtD (NOCYR_4670, H6QZR3)
  L-histidine + 3 S-adenosyl-L-methionine = hercynine + 3 S-adenosyl-L-homocysteine + 3 H(+) [RHEA:38471]
Member: gamma-glutamyl hercynylcysteine S-oxide synthase (EC 1.14.99.50). Genes: egtB (NOCYR_4672, H6QZR5)
  gamma-L-glutamyl-L-cysteine + hercynine + O2 = gamma-L-glutamyl-hercynylcysteine S-oxide + H2O [RHEA:42672]
Member: hercynylcysteine S-oxide lyase (EC 4.4.1.36). Genes: egtE (NOCYR_4674, H6QZR7)
  S-(hercyn-2-yl)-L-cysteine S-oxide + AH2 + H(+) = ergothioneine + pyruvate + A + NH4(+) [RHEA:42688]

Pathway: ergothioneine biosynthesis (amino-acid biosynthesis) in Nocardia cyriacigeorgica GUH-2.
